Proline biosynthesis in Methyloradius palustris Zm11

Genome GCF_019703875.1 (Betaproteobacteria); 3 of 4 orthologous groups present.

- ProB, Glutamate 5-kinase (COG0263; EC 2.7.2.11): ZMTM_RS10930 (WP_221763878.1, 372 aa)
- ProA, Gamma-glutamyl phosphate reductase (COG0014; EC 1.2.1.41): ZMTM_RS10755 (WP_221765693.1, 418 aa)
- ProC, Pyrroline-5-carboxylate reductase (COG0345; EC 1.5.1.2): ZMTM_RS10490 (WP_221763801.1, 269 aa)
Not found in this genome: OCDMu (COG2423)
